A KEGG organism pathway
Organism: Halosquirtibacter laminarini (Prokaryotes > Bacteria > Bacteroidota > Halosquirtibacter)
The steps and any description are KEGG's general ones. This genome's genes are matched to them by orthology.
Only part of this genome's gene assignments is listed here.

[Genes]
* rpoB (K4L44_10920): DNA-directed RNA polymerase subunit beta [K03043; EC 2.7.7.6]
* rpoC (K4L44_10915): DNA-directed RNA polymerase subunit beta' [K03046; EC 2.7.7.6]

This pathway is RNA polymerase - Halosquirtibacter laminarini.
KEGG pathway hlam03020
Class: Genetic Information Processing > Transcription
